Citrate Cycle (SMP0121182, PW122475)

Organism: Caenorhabditis elegans
Category: Metabolite Pathway / Metabolic

Summary:
The citric acid cycle is the final common oxidative pathway for carbohydrates, fats and amino acids. It is the most important metabolic pathway for the energy supply to the body. TCA is the most important central pathway connecting almost all the individual metabolic pathways. Oxalacetic acid and GTP are catalyzed by phosphoenolypyruvate carboxykinase to form GDP, CO2, and phosphoenolpyruvic acid. This is a single direction reaction occurring outside of the mitochondria. Phosphoenolpyruvic acid then becomes part of the glycolysis/ gluconeogenesis processes outside of the mitochondria which will then produce pyruvic acid that will be trans-located back into the mitochondria. Within the mitochondria, the single direction reaction of pyruvic acid, ATP, and hydrogen carbonate catalyzed by pyruvate carboxylase 1 produces phosphate, ADP, and oxalacetic acid. Pyruvic acid and lipoamide-E are catalyzed by probable pyruvate dehydrogenase E1 component subunit alpha and pyruvate dehydrogenase E1 component subunit beta, mitochondrial to form CO2 and S-acetyldihydrolipoamide-E in a single direction reaction in the mitochondria. S-Acetyldihydrolipoamide-E and CoA are catalyzed by dihydrolipoyllysine-residue acetyltransferase component of pyruvate dehydrogenase complex and (R)-lipoic acid to form dihydrolipoamide-E and acetyl-CoA. This is a bi-directional reaction occurring in the mitochondria. Acetyl-CoA is an input compound in the fatty acid biosynthesis and fatty acid elongation in mitochondria sub-pathways, as well as an output compound in the fatty acid metabolism and Val, Leu & Ile degradation sub-pathways. Dihydrolipoamide-E and NAD are catalyzed by dihydrolipoyl dehydrogenase to produce NADH, H+, and lipoamide-E through a bi-directional reaction in the mitochondria. Oxalacetic acid, H2O, and acetyl-CoA are catalyzed by probable ATP-citrate synthase and probable citrate synthase to form CoA and citric acid in a bi-directional reaction in the mitochondria. Oxalacetic acid is an input and output compound in the sub-pathways alanine, aspartate and glutamate metabolism, and glyoxylate and dicarboxylate metabolism within the mitochondria. Citric acid is catalyzed by probable cytoplasmic aconitate hydratase to form H2O and cis-aconitic acid, which are then catalyzed again by probable cytoplasmic aconitate hydratase to form isocitric acid. This is a bi-directional reaction in the mitochondria. Isocitric acid is involved in two bi-directional reactions in the mitochondria to form 2- oxoglutaric acid. The first reaction is between isocitric acid and NADP+ catalyzed by isocitrate dehydrogenase [NADP] to produce NADPH, H+, and oxalosuccinic acid. Oxalosuccinic acid is then catalyzed by isocitrate dehydrogenase [NADP] to form CO2 and 2-oxoglutaric acid. The other reaction is between isocitric acid and NAD catalyzed by probable isocitrate dehydrogenase [NAD] subunit alpha, probable isocitrate dehydrogenase [NAD] subunit beta, and magnesium to produce NADH, CO2, H+, and 2-oxoglutaric acid. Oxoglutaric acid is an input compound in the sub-pathway arginine biosynthesis, as well as an input and output compound in the sub-pathways D-Gin & D-Glu metabolism, ascorbate and aldarate metabolism, and alanine, aspartate and glutamate metabolism. In a single direction reaction, oxoglutaric acid and lipoamide-E are catalyzed by 2-oxoglutarate dehydrogenase to form CO2 and S-Succinyldihydrolipoamide-E. S-Succinyldihydrolipoamide-E and CoA are catalyzed by dihydrolipoamide S-Succinyltransferase to produce dihydrolipoamide-E and succinyl-CoA in a bi-directional reaction in the mitochondria. Dihydrolipoamide-E and NAD catalyzed by dihydrolipoyl dehydrogenase produce NADH, H+, and lipoamide-E in a bi-directional reaction. Succinyl-CoA, GDP, and phosphate are catalyzed by succinate--CoA ligase [ADP/GDP-forming] subunit alpha and succinate--CoA ligase [GDP-forming] subunit beta to form CoA, GTP, and succinic acid through a bi-directional reaction. Succinyl-CoA is also an output compound of the sub-pathway Val, Leu & Ile degradation. In another bi-directional reaction, succinic acid and a quinone are catalyzed by succinate dehydrogenase [ubiquinone] flavoprotein subunit and FAD to produce a hydroquinone and fumaric acid. Fumaric acid is an input and output compound in the sub-pathways arginine biosynthesis and tyrosine metabolism within the mitochondria. Fumaric acid and H2O are catalyzed by probable fumarate hydratase to produce L-Malic acid in a bi-directional reaction. L-malic acid and NAD are catalyzed by probable malate dehydrogenase to produce NADH, H+, and oxalacetic acid through a bi-directional reaction.

Reactions:
1. NAD + L-Malic acid <=> Oxalacetic acid + H+ + NADH; catalyst: Malate dehydrogenase, mitochondrial (mdh-2); in Mitochondrion
2. Oxalacetic acid + Guanosine triphosphate <=> Guanosine diphosphate + Carbon dioxide + Phosphoenolpyruvic acid; catalyst: Phosphoenolypyruvate CarboxyKinase (pck-2); EC 4.1.1.32
3. Isocitric acid <=> cis-Aconitic acid + Water; catalyst: Probable cytoplasmic aconitate hydratase (aco-1); in Cytoplasm
4. NADP+ + Isocitric acid <=> Oxalosuccinic acid + H+ + NADPH; catalyst: Isocitrate dehydrogenase [NADP] cytoplasmic (idh-1); in Cytosol
5. Oxalosuccinic acid <=> 2 Oxoglutaric acid + Carbon dioxide; catalyst: Isocitrate dehydrogenase [NADP] cytoplasmic (idh-1); in Cytosol
6. Adenosine triphosphate + Hydrogen carbonate + Pyruvic acid <=> Adenosine diphosphate + Phosphate + Oxalacetic acid; catalyst: Pyruvate carboxylase, mitochondrial (pyc-1); in Mitochondrion
7. Coenzyme A + Citric acid <=> Water + Acetyl-CoA + Oxalacetic acid; catalyst: ATP-citrate synthase (acly-1), Probable citrate synthase, mitochondrial (cts-1)
8. Dihydrolipoamide-E + Acetyl-CoA <=> Coenzyme A + S-Acetyldihydrolipoamide-E; catalyst: Dihydrolipoyllysine-residue acetyltransferase component of pyruvate dehydrogenase complex, mitochondrial (dlat-1); in Mitochondrion
9. Citric acid <=> cis-Aconitic acid + Water; catalyst: Probable cytoplasmic aconitate hydratase (aco-1); in Cytoplasm
10. NAD + Isocitric acid <=> Carbon dioxide + 2 Oxoglutaric acid + H+ + NADH; catalyst: Isocitrate dehydrogenase (idha-1, idhb-1); in Mitochondrion
11. NAD + Dihydrolipoamide-E <=> Lipoamide-E + H+ + NADH; catalyst: Dihydrolipoyl dehydrogenase, mitochondrial (dld-1); EC 1.8.1.4; in Mitochondrion
12. 2 Oxoglutaric acid + Lipoamide-E => Carbon dioxide + S-Succinyldihydrolipoamide-E; catalyst: 2-oxoglutarate dehydrogenase, mitochondrial (ogdh-1); EC 1.2.4.2; in Mitochondrion
13. Lipoamide-E + Pyruvic acid <=> Carbon dioxide + S-Acetyldihydrolipoamide-E; catalyst: Pyruvate dehydrogenase E1 (pdha-1, pdhb-1); in Mitochondrion
14. Succinic acid + Coenzyme A + Guanosine triphosphate <=> Guanosine diphosphate + Succinyl-CoA + Phosphate; catalyst: Succinyl-CoA ligase (sucl-1, sucg-1); EC 6.2.1.4
15. Dihydrolipoamide-E + Succinyl-CoA <=> Coenzyme A + S-Succinyldihydrolipoamide-E; catalyst: DihydroLipoamide S-SuccinylTransferase (dlst-1); in Mitochondrion
16. Quinone + Succinic acid <=> Fumaric acid + Hydroquinone; catalyst: Succinate dehydrogenase [ubiquinone] flavoprotein subunit, mitochondrial (sdha-1); EC 1.3.5.1; in Mitochondrion
17. L-Malic acid <=> Water + Fumaric acid; catalyst: Fumarate hydratase, mitochondrial (fum-1); EC 4.2.1.2; in Mitochondrion

Linked pathways:
Alanine, aspartate and glutamate metabolism via Oxoglutaric acid; Glycolysis / Gluconeogenesis via Phosphoenolpyruvic acid, Pyruvic acid; Arginine Biosynthesis via Oxoglutaric acid; Ascorbate and aldarate metabolism via Oxoglutaric acid; Tyrosine metabolism via Fumaric acid; Arginine Biosynthesis via Fumaric acid; Alanine, aspartate and glutamate metabolism via Oxalacetic acid; Glyoxylate and dicarboxylate metabolism via Oxalacetic acid; Fatty acid biosynthesis via Acetyl-CoA; Fatty acid elongation in mitochondria via Acetyl-CoA; Val, Leu & Ile degradation via Acetyl-CoA; Fatty acid metabolism via Acetyl-CoA; D-Gln & D-Glu metabolism via Oxoglutaric acid; Val, Leu & Ile degradation via Succinyl-CoA

Proteins:
DihydroLipoamide S-SuccinylTransferase (dlst-1, O45148); Probable citrate synthase, mitochondrial (cts-1, P34575); Pyruvate carboxylase 1 (pyc-1, O17732); Probable malate dehydrogenase, mitochondrial (mdh-2, O02640); Phosphoenolypyruvate CarboxyKinase (pck-2, Q7JKI2); Isocitrate dehydrogenase [NADP] (idh-1, H9G2T4); Succinate dehydrogenase [ubiquinone] flavoprotein subunit, mitochondrial (sdha-1, Q09508); Probable ATP-citrate synthase (acly-1, P53585); Probable cytoplasmic aconitate hydratase (aco-1, Q23500); Succinate--CoA ligase [ADP/GDP-forming] subunit alpha, mitochondrial (sucl-1, P53596); Probable fumarate hydratase, mitochondrial (fum-1, O17214); Succinate--CoA ligase [GDP-forming] subunit beta, mitochondrial (sucg-1, P53589); Lipoamide-E; Dihydrolipoamide-E; Probable pyruvate dehydrogenase E1 component subunit alpha, mitochondrial (pdha-1, P52899); Dihydrolipoyllysine-residue acetyltransferase component of pyruvate dehydrogenase complex, mitochondrial (dlat-1, Q19749); Pyruvate dehydrogenase E1 component subunit beta, mitochondrial (pdhb-1, O44451); Dihydrolipoyl dehydrogenase, mitochondrial (dld-1, D3YT81); Probable isocitrate dehydrogenase [NAD] subunit beta, mitochondrial (idhb-1, Q93353); Probable isocitrate dehydrogenase [NAD] subunit alpha, mitochondrial (idha-1, Q93714); 2-oxoglutarate dehydrogenase, mitochondrial (ogdh-1, O61199)

Metabolites:
Acetyl-CoA; Adenosine diphosphate; Adenosine triphosphate; Carbon dioxide; Citric acid; Coenzyme A; Fumaric acid; Guanosine diphosphate; Guanosine triphosphate; H+; Hydrogen carbonate; Hydroquinone; Isocitric acid; L-Malic acid; NAD; NADH; NADP+; NADPH; Oxalacetic acid; Oxalosuccinic acid; Oxoglutaric acid; Phosphate; Phosphoenolpyruvic acid; Pyruvic acid; Quinone; S-Acetyldihydrolipoamide-E; S-Succinyldihydrolipoamide-E; Succinic acid; Succinyl-CoA; Water; cis-Aconitic acid

References:
PMID 23472183, PMID 24068518, PMID 9851916, PMID 12438312, PMID 11922622, PMID 11761713, PMID 23438705, PMID 7739664